Pentose phosphate pathway - Kingella potus
KEGG pathway kpot00030
Organism: Kingella potus (Prokaryotes > Bacteria > Betaproteobacteria > Kingella)
The steps and any description are KEGG's general ones. This genome's genes are matched to them by orthology.
Class: Metabolism > Carbohydrate metabolism

Pentose phosphate pathway (Pentose phosphate cycle) (module M00004, partly present):
(1) beta-D-Glucose 6-phosphate => D-Glucono-1,5-lactone 6-phosphate. beta-D-Glucose 6-phosphate + NADP+ <=> D-Glucono-1,5-lactone 6-phosphate + NADPH + H+ (R02736, EC 1.1.1.363, 1.1.1.49). Catalysed by glucose-6-phosphate 1-dehydrogenase: zwf (LVJ84_06890). Alternatively: beta-D-Glucose 6-phosphate + NAD+ <=> D-Glucono-1,5-lactone 6-phosphate + NADH + H+ (R10907, EC 1.1.1.363). Catalysed by glucose-6-phosphate 1-dehydrogenase: zwf.
(2) D-Glucono-1,5-lactone 6-phosphate => 6-Phospho-D-gluconate. D-Glucono-1,5-lactone 6-phosphate + H2O <=> 6-Phospho-D-gluconate (R02035, EC 3.1.1.31). Catalysed by 6-phosphogluconolactonase: pgl (LVJ84_09305).
(3) 6-Phospho-D-gluconate => D-Ribulose 5-phosphate. Reaction R01528 or R10221. No gene is listed for this step.
(4) D-Ribulose 5-phosphate <=> D-Xylulose 5-phosphate (R01529, EC 5.1.3.1). Catalysed by ribulose-phosphate 3-epimerase: rpe (LVJ84_03050).
(5) From the product of step 3: D-Ribulose 5-phosphate <=> D-Ribose 5-phosphate. D-Ribose 5-phosphate <=> D-Ribulose 5-phosphate (R01056, EC 5.3.1.6). Catalysed by ribose 5-phosphate isomerase A: rpiA (LVJ84_00650).
(6) D-Ribose 5-phosphate + D-Xylulose 5-phosphate <=> Sedoheptulose 7-phosphate + D-Glyceraldehyde 3-phosphate. Reaction R01641. No gene is listed for this step.
(7) Sedoheptulose 7-phosphate + D-Glyceraldehyde 3-phosphate <=> D-Erythrose 4-phosphate + D-Fructose 6-phosphate (R08575, EC 2.2.1.2). Catalysed by transaldolase: tal (LVJ84_02135).
(8) D-Erythrose 4-phosphate + D-Xylulose 5-phosphate <=> D-Fructose 6-phosphate + D-Glyceraldehyde 3-phosphate. Reaction R01067. No gene is listed for this step.
(9) D-Fructose 6-phosphate <=> alpha-D-Glucose 6-phosphate. alpha-D-Glucose 6-phosphate <=> D-Fructose 6-phosphate (R13199, EC 5.3.1.9). Catalysed by glucose-6-phosphate isomerase: pgi (LVJ84_01145).
(10) alpha-D-Glucose 6-phosphate <=> beta-D-Glucose 6-phosphate (R02739, EC 5.3.1.9). Catalysed by glucose-6-phosphate isomerase: pgi.

Further reactions:
D-Fructose 1,6-bisphosphate <=> D-Glyceraldehyde 3-phosphate. D-Fructose 1,6-bisphosphate <=> Glycerone phosphate + D-Glyceraldehyde 3-phosphate (R01068, EC 4.1.2.13). Catalysed by fructose-bisphosphate aldolase, class II: fba (LVJ84_12565).
D-Fructose 1,6-bisphosphate => D-Fructose 6-phosphate. D-Fructose 1,6-bisphosphate + H2O <=> D-Fructose 6-phosphate + Orthophosphate (R00762, EC 3.1.3.11). Catalysed by fructose-1,6-bisphosphatase I: LVJ84_04135.
alpha-D-Glucose 6-phosphate <=> beta-D-Fructose 6-phosphate (R02740, EC 5.3.1.9). Catalysed by glucose-6-phosphate isomerase: pgi.
